AMP biosynthesis via de novo pathway in Alkanindiges illinoisensis

Class: Purine metabolism. Proteins placed by automatic annotation (unreviewed entries).

Sub-pathway: AMP from IMP
Step 1 of 2: adenylosuccinate synthase (EC 6.3.4.4). Genes: purA (E2B99_02995, A0A4Y7XEK8)
  IMP + L-aspartate + GTP = N(6)-(1,2-dicarboxyethyl)-AMP + GDP + phosphate + 2 H(+) [RHEA:15753]
Step 2 of 2: adenylosuccinate lyase (EC 4.3.2.2). Genes: purB (E2B99_00560, A0A4Y7XGK8)
  N(6)-(1,2-dicarboxyethyl)-AMP = fumarate + AMP [RHEA:16853]
  (2S)-2-[5-amino-1-(5-phospho-beta-D-ribosyl)imidazole-4-carboxamido]succinate = 5-amino-1-(5-phospho-beta-D-ribosyl)imidazole-4-carboxamide + fumarate [RHEA:23920]
